LPS lipid A biosynthesis in Mycobacterium seoulense

Class: Bacterial outer membrane biogenesis. Proteins placed by automatic annotation (unreviewed entries).

Member: UDP-N-acetylglucosamine diphosphorylase (EC 2.7.7.23); glucosamine-1-phosphate N-acetyltransferase (EC 2.3.1.157). Genes: glmU (MSEO_27840, A0A7I7P0L2)
  N-acetyl-alpha-D-glucosamine 1-phosphate + UTP + H(+) = UDP-N-acetyl-alpha-D-glucosamine + diphosphate [RHEA:13509]
  alpha-D-glucosamine 1-phosphate + acetyl-CoA = N-acetyl-alpha-D-glucosamine 1-phosphate + CoA + H(+) [RHEA:13725]
